L-serine biosynthesis in Cellulomonas carbonis T26

Class: Amino-acid biosynthesis. Proteins placed by automatic annotation (unreviewed entries).

Sub-pathway: L-serine from 3-phospho-D-glycerate
Step 1 of 3: phosphoglycerate dehydrogenase (EC 1.1.1.95); 2-oxoglutarate reductase (EC 1.1.1.399). Genes: N868_01775 (A0A0A0BWR4)
  (2R)-3-phosphoglycerate + NAD(+) = 3-phosphooxypyruvate + NADH + H(+) [RHEA:12641]
  (R)-2-hydroxyglutarate + NAD(+) = 2-oxoglutarate + NADH + H(+) [RHEA:49612]
Step 2 of 3: phosphoserine transaminase (EC 2.6.1.52). Genes: N868_15820 (A0A0A0BT19)
  O-phospho-L-serine + 2-oxoglutarate = 3-phosphooxypyruvate + L-glutamate [RHEA:14329]
  4-(phosphooxy)-L-threonine + 2-oxoglutarate = (R)-3-hydroxy-2-oxo-4-phosphooxybutanoate + L-glutamate [RHEA:16573]
Step 3 of 3: phosphoserine phosphatase (EC 3.1.3.3). Genes: N868_00855 (A0A0A0BX20)
  O-phospho-L-serine + H2O = L-serine + phosphate [RHEA:21208]
  O-phospho-D-serine + H2O = D-serine + phosphate [RHEA:24873]
